Organism: Georgenia satyanarayanai. Proteins placed by automatic annotation (unreviewed entries).

Other members. Genes: SAMN05216184_10278 (A0A2Y9A3U6)

Pathway: protein glycosylation (protein modification) in Georgenia satyanarayanai.
